A KEGG organism pathway
Organism: Paludibacterium flexuosum (Prokaryotes > Bacteria > Betaproteobacteria > Paludibacterium)
Genes are placed on KEGG's reference pathway by orthology. The organism may not use every step.
Only part of this genome's gene assignments is listed here.

[Reactions]
- Iminoaspartate => Quinolinate. Quinolinate + 2 H2O + Orthophosphate <=> Iminoaspartate + Glycerone phosphate (R04292, EC 2.5.1.72). Catalysed by quinolinate synthase: nadA (THUN1379_15890).

Name of this pathway: Nicotinate and nicotinamide metabolism - Paludibacterium flexuosum
KEGG pathway pflx00760
Class: Metabolism > Metabolism of cofactors and vitamins
